GnRH secretion - Oryctolagus cuniculus (rabbit)
KEGG pathway ocu04929
Organism: Oryctolagus cuniculus (rabbit) (Eukaryotes > Animals > Mammals > Lagomorpha)
Genes are placed on KEGG's reference pathway by orthology. The organism may not use every step.
Class: Organismal Systems > Endocrine system

Hypothalamic gonadotropin-releasing hormone (GnRH) neurons are key regulators of reproduction. They release GnRH into the portal circulation. In turn, GnRH stimulates the pituitary gland to secrete follicle-stimulating hormone and luteinizing hormone (LH) to regulate gonadal functions. Gonadal steroids provide feedback to regulate GnRH release. GnRH neurons express the kisspeptin receptor, GPR 54, and kisspeptins potently stimulate the release of GnRH by depolarising and inducing sustained action potential firing in GnRH neurons. It is also demonstrated that Kisspeptin-GPR54 system positively regulates the GnRH expression  with a time course consistent with activation of Akt and MAP kinase signaling pathways.

Interactions and regulation (reference wiring, genes placed by orthology)
* Key: -> activation, -| inhibition, => induced expression, =| repressed expression, --- binding, -+- dissociation, ..> indirect effect, -/- lost interaction, ... state change.
* CACNA1G/CACNA1H is linked to TRPC1/TRPC4/TRPC5 (relation type not given)
* GABBR2/GABBR1 is linked to KCNJ11 group (KCNJ11, KCNJ3, KCNJ6, KCNJ9, KCNJ5) (relation type not given)
* KISS1R is linked to GNAQ, PIK3R3 group (PIK3R3, PIK3R1, PIK3CA, PIK3CB, PIK3CD) and ARRB1/ARRB2 (relation type not given)
* GNAQ is linked to PLCB1 group (PLCB1, PLCB2, PLCB4, PLCB3) (relation type not given)
* PLCB1 group is linked to Diacylglycerol and D-myo-Inositol 1,4,5-trisphosphate (relation type not given)
* Diacylglycerol is linked to PRKCA/PRKCB/PRKCG, TRPC1/TRPC4/TRPC5 and KCNJ11 group (relation type not given)
* PRKCA/PRKCB/PRKCG is linked to HRAS group (HRAS, KRAS, NRAS, 127489236 [KRAS]) and KCNN2/KCNN3/KCNN4 (relation type not given)
* HRAS group is linked to RAF1 (relation type not given)
* RAF1 is linked to MAP2K1/127489461 [MAP2K1] (relation type not given)
* MAP2K1/127489461 [MAP2K1] is linked to MAPK1/MAPK3 (relation type not given)
* MAPK1/MAPK3 is linked to GNRH1 (relation type not given)
* D-myo-Inositol 1,4,5-trisphosphate is linked to ITPR1/ITPR2/ITPR3 (relation type not given)
* ITPR1/ITPR2/ITPR3 is linked to Calcium cation (relation type not given)
* Calcium cation is linked to PRKCA/PRKCB/PRKCG (relation type not given)
* ARRB1/ARRB2 is linked to MAPK1/MAPK3 (relation type not given)
* PIK3R3 group is linked to AKT2/AKT3/AKT1 (relation type not given)
* AKT2/AKT3/AKT1 is linked to GNRH1 (relation type not given)
* Estradiol-17beta is linked to ESR2 and GPER1 (relation type not given)
* ESR2 is linked to CACNA1G and CACNA1H (relation type not given)

Genes
* KCNJ11 (100008648): ATP-sensitive inward rectifier potassium channel 11 [K05004]
* HCN3 (100008730): potassium/sodium hyperpolarization-activated cyclic nucleotide-gated channel 3 [K04956]
* HCN1 (100008732): potassium/sodium hyperpolarization-activated cyclic nucleotide-gated channel 1 [K04954]
* KCNJ6 (100008865): G protein-activated inward rectifier potassium channel 2 [K05000]
* ITPR3 (100008939): inositol 1,4,5-trisphosphate receptor type 3 [K04960]
* SPP1 (100008982): secreted phosphoprotein 1 [K06250]
* PRKCG (100009102): protein kinase [K19663; EC 2.7.11.13]
* ARRB1 (100009235): arrestin beta 1 [K04439]
* MAP2K1 (100009316): mitogen-activated protein kinase kinase 1 [K04368; EC 2.7.12.2]
* TRPC1 (100009352): short transient receptor potential channel 1 [K04964]
* KCNJ3 (100009366): G protein-activated inward rectifier potassium channel 1 [K04997]
* LHB (100009427): luteinizing hormone beta polypeptide [K08521]
* CGA (100009481): glycoprotein hormones, alpha polypeptide [K08522]
* ITPR1 (100009505): inositol 1,4,5-trisphosphate receptor type 1 [K04958]
* TRPC5 (100009574): short transient receptor potential channel 5 [K04968]
* CACNA1S (100009585): calcium voltage-gated channel subunit alpha1 S [K04857]
* PRKCB (100037719): protein kinase [K19662; EC 2.7.11.13]
* PRKCA (100037720): protein kinase [K02677; EC 2.7.11.13]
* CACNA1C (100101555): calcium voltage-gated channel subunit alpha1 [K04850]
* CACNA1D (100327259): calcium voltage-gated channel subunit alpha1 [K04851]
* PIK3CA (100337822): phosphatidylinositol-4,5-bisphosphate 3-kinase catalytic subunit alpha [K00922; EC 2.7.1.153]
* GNAQ (100340719): guanine nucleotide-binding protein G(q) subunit alpha [K04634]
* ARRB2 (100341204): arrestin beta 2 [K04439]
* PLCB1 (100341512): phospholipase [K05858; EC 3.1.4.11]
* KCNN2 (100342605): small conductance calcium-activated potassium channel protein 2 isoform X1 [K04943]
* AKT2 (100342852): AKT serine/threonine kinase 2 [K04456; EC 2.7.11.1]
* NRAS (100344241): neuroblastoma RAS viral oncogene homolog [K07828]
* PIK3CB (100345181): phosphatidylinositol-4,5-bisphosphate 3-kinase catalytic subunit beta [K00922; EC 2.7.1.153]
* PIK3R3 (100345250): phosphatidylinositol 3-kinase regulatory subunit gamma [K02649]
* KCNJ9 (100345513): G protein-activated inward rectifier potassium channel 3 [K05002]
* CACNA1G (100346309): calcium voltage-gated channel subunit alpha1 G [K04854]
* KCNN3 (100346635): small conductance calcium-activated potassium channel protein 3 isoform X2 [K04944]
* ESR2 (100346748): estrogen receptor beta [K08551]
* GABBR2 (100346845): gamma-aminobutyric acid type [K04615]
* MAPK1 (100347345): mitogen-activated protein kinase 1 [K04371; EC 2.7.11.24]
* RAF1 (100347407): Raf-1 proto-oncogene, serine/threonine kinase [K04366; EC 2.7.11.1]
* KRAS (100347487): KRAS proto-oncogene, GTPase [K07827]
* GPER1 (100347718): G-protein coupled estrogen receptor 1 [K04246]
* MAPK3 (100348561): mitogen-activated protein kinase 3 [K04371; EC 2.7.11.24]
* PIK3CD (100348663): phosphatidylinositol-4,5-bisphosphate 3-kinase catalytic subunit delta [K00922; EC 2.7.1.153]
* PLCB2 (100348672): phospholipase [K05858; EC 3.1.4.11]
* PLCB4 (100350395): phospholipase [K05858; EC 3.1.4.11]
* KCNN4 (100351872): intermediate conductance calcium-activated potassium channel protein 4 [K04945]
* KCNJ5 (100352473): G protein-activated inward rectifier potassium channel 4 [K04999]
* GNRH1 (100352824): gonadotropin releasing hormone 1 [K05252]
* GABBR1 (100353026): gamma-aminobutyric acid type [K04615]
* AKT3 (100353706): AKT serine/threonine kinase 3 [K04456; EC 2.7.11.1]
* TRPC4 (100353818): short transient receptor potential channel 4 isoform X2 [K04967]
* ITPR2 (100356806): inositol 1,4,5-trisphosphate receptor type 2 [K04959]
* CACNA1F (100357261): calcium voltage-gated channel subunit alpha1 F [K04853]
* PIK3R1 (100357841): phosphoinositide-3-kinase regulatory subunit 1 [K02649]
* PLCB3 (103347536): 1-phosphatidylinositol 4,5-bisphosphate phosphodiesterase beta-3 [K05858; EC 3.1.4.11]
* HCN2 (108176286): potassium/sodium hyperpolarization-activated cyclic nucleotide-gated channel 2 [K04955]
* AKT1 (127486116): RAC-alpha serine/threonine-protein kinase isoform X1 [K04456; EC 2.7.11.1]
* CACNA1H (127486418): voltage-dependent calcium channel T type alpha-1H [K04855]
* HRAS (127486605): GTPase HRas isoform X1 [K02833]
* 127489236: GTPase KRas-like [K07827]
* 127489461: LOW QUALITY PROTEIN: dual specificity mitogen-activated protein kinase kinase 1-like [K04368; EC 2.7.12.2]
* KISS1R (127489908): kiSS-1 receptor [K08374]

Compounds on the reference map, across all species
Calcium cation; Diacylglycerol; Potassium cation; 4-Aminobutanoate; Testosterone; Estradiol-17beta; D-myo-Inositol 1,4,5-trisphosphate; Sodium cation; 1-Phosphatidyl-D-myo-inositol 4,5-bisphosphate

Related pathways
* MAPK signaling pathway; Calcium signaling pathway; PI3K-Akt signaling pathway; GnRH signaling pathway; Ovarian steroidogenesis; Estrogen signaling pathway

References
* Ronnekleiv OK and Kelly MJ. Kisspeptin excitation of GnRH neurons. Adv Exp Med Biol 784:113-31 (2013) doi:10.1007/978-1-4614-6199-9_6
* Beltramo M et al. Cellular mechanisms and integrative timing of neuroendocrine control of GnRH secretion by kisspeptin. Mol Cell Endocrinol 382:387-399 (2014) doi:10.1016/j.mce.2013.10.015
* Oakley AE et al. Kisspeptin signaling in the brain. Endocr Rev 30:713-43 (2009) doi:10.1210/er.2009-0005
* Pinilla L et al. Kisspeptins and reproduction: physiological roles and regulatory mechanisms. Physiol Rev 92:1235-316 (2012) doi:10.1152/physrev.00037.2010
* d'Anglemont de Tassigny X and Colledge WH. The role of kisspeptin signaling in reproduction. Physiology (Bethesda) 25:207-17 (2010) doi:10.1152/physiol.00009.2010
* Tena-Sempere M. Kisspeptin signaling in the brain: recent developments and future challenges. Mol Cell Endocrinol 314:164-9 (2010) doi:10.1016/j.mce.2009.05.004
* Colledge WH. Kisspeptins and GnRH neuronal signalling. Trends Endocrinol Metab 20:115-21 (2009) doi:10.1016/j.tem.2008.10.005
* Roa J et al. Kisspeptins and the control of gonadotropin secretion in male and female rodents. Peptides 30:57-66 (2009) doi:10.1016/j.peptides.2008.08.009
* Piet R et al. Electrical properties of kisspeptin neurons and their regulation of GnRH neurons. Front Neuroendocrinol 36:15-27 (2015) doi:10.1016/j.yfrne.2014.05.006
* Zhang C et al. Kisspeptin activation of TRPC4 channels in female GnRH neurons requires PIP2 depletion and cSrc kinase activation. Endocrinology 154:2772-83 (2013) doi:10.1210/en.2013-1180
* Ronnekleiv OK et al. Regulation of endogenous conductances in GnRH neurons by estrogens. Brain Res 1364:25-34 (2010) doi:10.1016/j.brainres.2010.08.096
* Ronnekleiv OK et al. Kisspeptin and Gonadotropin-Releasing Hormone Neuronal Excitability: Molecular Mechanisms Driven by 17beta-Estradiol. Neuroendocrinology 102:184-93 (2015) doi:10.1159/000370311
* Zhang XB and Spergel DJ. Kisspeptin inhibits high-voltage activated Ca2+ channels in GnRH neurons via multiple Ca2+ influx and release pathways. Neuroendocrinology 96:68-80 (2012) doi:10.1159/000335985
* Novaira HJ et al. Kisspeptin increases GnRH mRNA expression and secretion in GnRH secreting neuronal cell lines. Mol Cell Endocrinol 311:126-34 (2009) doi:10.1016/j.mce.2009.06.011
* Glanowska KM and Moenter SM. Differential regulation of GnRH secretion in the preoptic area (POA) and the median eminence (ME) in male mice. Endocrinology 156:231-41 (2015) doi:10.1210/en.2014-1458
* Szereszewski JM et al. GPR54 regulates ERK1/2 activity and hypothalamic gene expression in a Galpha(q/11) and beta-arrestin-dependent manner. PLoS One 5:e12964 (2010) doi:10.1371/journal.pone.0012964
* Zhang C et al. 17Beta-estradiol regulation of T-type calcium channels in gonadotropin-releasing hormone neurons. J Neurosci 29:10552-62 (2009) doi:10.1523/JNEUROSCI.2962-09.2009
* Terasaka T et al. Mutual interaction of kisspeptin, estrogen and bone morphogenetic protein-4 activity in GnRH regulation by GT1-7 cells. Mol Cell Endocrinol 381:8-15 (2013) doi:10.1016/j.mce.2013.07.009
* Radovick S et al. Estrogenic regulation of the GnRH neuron. Front Endocrinol (Lausanne) 3:52 (2012) doi:10.3389/fendo.2012.00052
* Dungan HM et al. Minireview: kisspeptin neurons as central processors in the regulation of gonadotropin-releasing hormone secretion. Endocrinology 147:1154-8 (2006) doi:10.1210/en.2005-1282
* Kato M et al. The SK channel blocker apamin inhibits slow afterhyperpolarization currents in rat gonadotropin-releasing hormone neurones. J Physiol 574:431-42 (2006) doi:10.1113/jphysiol.2006.110155
* Zhang C et al. Kisspeptin inhibits a slow afterhyperpolarization current via protein kinase C and reduces spike frequency adaptation in GnRH neurons. Am J Physiol Endocrinol Metab 304:E1237-44 (2013) doi:10.1152/ajpendo.00058.2013
